Phosphatidylethanolamine biosynthesis in Pseudorhodobacter antarcticus

Class: Phospholipid metabolism. Proteins placed by automatic annotation (unreviewed entries).

Sub-pathway: phosphatidylethanolamine from CDP-diacylglycerol
Step 2 of 2: phosphatidylserine decarboxylase (EC 4.1.1.65). Genes: psd (SAMN05216227_100169, A0A1H8ABJ8)
  a 1,2-diacyl-sn-glycero-3-phospho-L-serine + H(+) = a 1,2-diacyl-sn-glycero-3-phosphoethanolamine + CO2 [RHEA:20828]
